Efferocytosis - Camelus bactrianus (Bactrian camel)
KEGG pathway cbai04148
Organism: Camelus bactrianus (Bactrian camel) (Eukaryotes > Animals > Mammals > Artiodactyla)
Projected from a reference pathway through KEGG orthologs, so not all of it need apply to this organism.
Class: Cellular Processes > Transport and catabolism

Interactions and regulation (reference wiring, genes placed by orthology)
- CASP3 activates XKR8 group (XKR8, XKR9, XKR7, XKR6, XKR4).
- CASP3 inhibits ATP8A2 group (ATP8A2, ATP8A1, ATP11B, ATP11A, ATP11C, 105066261 [DRS2]).
- XKR8 group binds BSG.
- XKR8 group changes state to Phosphatidylserine.
- Phosphatidylserine binds MFGE8, GAS6, PROS1, ADGRB1, TIMD4/HAVCR1/HAVCR2, AGER and STAB1/STAB2.
- MFGE8 binds ITGAV.
- ITGAV binds ITGB3/ITGB5.
- ITGB3/ITGB5 binds PTK2.
- PTK2 phosphorylates BCAR1.
- BCAR1 binds CRKL/CRK.
- CRKL/CRK activates DOCK1 by binding.
- DOCK1 activates RAC1.
- RAC1 activates ABCA1.
- GAS6 binds MERTK, AXL and TYRO3.
- MERTK indirectly activates MAPK1/MAPK3.
- MAPK1/MAPK3 indirectly induces expression of PTGS2 and ATP2A2/ATP2A3/ATP2A1.
- PTGS2 indirectly activates Prostaglandin E2.
- Prostaglandin E2 activates PTGER2/PTGER4.
- PTGER2/PTGER4 indirectly activates CREB1.
- CREB1 induces expression of TGFB1.
- ATP2A2/ATP2A3/ATP2A1 indirectly inhibits CAMK2D group (CAMK2D, CAMK2A, CAMK2G, CAMK2B).
- CAMK2D group phosphorylates MAPK13 group (MAPK13, MAPK14, MAPK12, MAPK11).
- MAPK13 group phosphorylates MAPKAPK2.
- MAPKAPK2 changes state to ALOX5 (phosphorylation).
- AXL binds ELMO1.
- ELMO1 binds DOCK1.
- TYRO3 binds ELMO1.
- PROS1 binds MERTK and TYRO3.
- ADGRB1 binds ELMO1.
- TIMD4/HAVCR1/HAVCR2 activates RAC1.
- AGER binds RAC1.
- STAB1/STAB2 binds GULP1.
- GULP1 activates RAC1.
- ATP8A2 group binds CDC50B/CDC50A/105077963 [TMEM30].
- ATP8A2 group changes state to Phosphatidylserine.
- ATP binds P2RY2/P2RY6/P2RY12.
- UTP binds P2RY2/P2RY6/P2RY12.
- Sphingosine 1-phosphate binds S1PR1.
- S1PR1 activates NFATC2 group (NFATC2, NFATC1, NFATC3, NFATC4).
- NFATC2 group induces expression of HIF1A/ARNT.
- HIF1A/ARNT induces expression of EPO.
- EPO binds EPOR.
- EPOR activates JAK2.
- JAK2 phosphorylates MAPK1/MAPK3.
- MAPK1/MAPK3 activates CEBPB.
- CEBPB induces expression of PPARG.
- PPARG binds RXRA/105068615 [RXRA].
- PPARG induces expression of MERTK, GAS6, MFGE8 and 105062382 [CD36]/105062383 [CD36].
- CX3CL1 binds CX3CR1.
- CX3CR1 indirectly induces expression of MERTK.
- THBS1 binds 105062382 [CD36]/105062383 [CD36].
- 105062382 [CD36]/105062383 [CD36] indirectly activates MAP2K1/MAP2K2.
- MAP2K1/MAP2K2 phosphorylates MAPK1/MAPK3.
- ANO6 group (ANO6, ANO3, ANO4, ANO5, ANO7, ANO9) changes state to Phosphatidylserine.
- CALR binds LRP1 and C1QA/C1QB/C1QC.
- C1QA/C1QB/C1QC binds LRP1 and SCARF1.
- LRP1 binds GULP1.
- SCARF1 binds GULP1.
- CD47 binds SIRPA group (SIRPA, 105073647 [SIRPA_B1_G], 105074135 [SIRPA_B1_G], 105074136 [SIRPA_B1_G], 105083056 [SIRPA_B1_G]).
- SIRPA group activates PTPN6, PTPN11/105071204 [PTPN11], SIGLEC6 and PECAM1.
- SIGLEC6 activates PTPN6 and PTPN11/105071204 [PTPN11].
- PECAM1 activates PTPN6.
- CD24 binds SIGLEC6.
- PECAM1 binds PECAM1.
- ADAM17/ADAM10/ADAM9 inhibits MERTK.
- MEGF11/MEGF10 binds C1QA/C1QB/C1QC and GULP1.
- RAB5A/RAB5B/RAB5C binds TGFBRAP1 group (TGFBRAP1, VPS8, VPS11, VPS16, VPS18, VPS33A).
- S-Adenosyl-L-methionine activates DNMT3A.
- DNMT3A indirectly inhibits DUSP16 group (DUSP16, DUSP4, DUSP8, DUSP2, DUSP7).
- DUSP16 group inhibits MAPK1/MAPK3.
- NAD+ activates SIRT1.
- SIRT1 activates PBX1.
- PBX1 induces expression of IL10.
- SLC66A1 changes state to L-Arginine.
- VPS11 group (VPS11, VPS16, VPS18, VPS33A, VPS39, VPS41) binds RAB7A/RAB7B.
- LIPA activates NR1H3/NR1H2 and PPARD/PPARG.
- NR1H3/NR1H2 induces expression of ALOX15, ABCA1 and TGFB1.
- PLA2G15 activates PPARD/PPARG.

Genes
- UQCRFS1 (105064978): cytochrome b-c1 complex subunit Rieske, mitochondrial [K00411; EC 7.1.1.8]
- ALOX15 (105066404): arachidonate 15-lipoxygenase [K00460; EC 1.13.11.33]
- ALOX5 (105075631): arachidonate 5-lipoxygenase [K00461; EC 1.13.11.34]
- LIPA (105081850): lysosomal acid lipase/cholesteryl ester hydrolase [K01052; EC 3.1.1.13]
- CASP1 (105067586): caspase-1 [K01370; EC 3.4.22.36]
- ARG2 (105074696): arginase-2, mitochondrial [K01476; EC 3.5.3.1]
- ARG1 (105077217): arginase-1 [K01476; EC 3.5.3.1]
- 105066801: LOW QUALITY PROTEIN: antizyme inhibitor 2-like [K01581; EC 4.1.1.17]
- ODC1 (105076028): ornithine decarboxylase [K01581; EC 4.1.1.17]
- CASP3 (105067685): caspase-3 [K02187; EC 3.4.22.56]
- PANX1 (105083497): pannexin-1 [K03443]
- PROS1 (105077943): protein S [K03908]
- C1QA (105070871): complement C1q subcomponent subunit A [K03986]
- C1QB (105070868): complement C1q subcomponent subunit B [K03987]
- C1QC (105070870): complement C1q subcomponent subunit C [K03988]
- CX3CR1 (105061746): CX3C chemokine receptor 1 [K04192]
- PTGER2 (105074575): prostaglandin E2 receptor EP2 subtype [K04259]
- PTGER4 (105070771): LOW QUALITY PROTEIN: prostaglandin E2 receptor EP4 subtype [K04261]
- P2RY2 (105083297): P2Y purinoceptor 2 [K04269]
- P2RY6 (105083298): P2Y purinoceptor 6 [K04272]
- S1PR1 (105065364): sphingosine 1-phosphate receptor 1 [K04288]
- P2RY12 (105066607): P2Y purinoceptor 12 [K04298]
- MAP2K1 (105069422): dual specificity mitogen-activated protein kinase kinase 1 [K04368; EC 2.7.12.2]
- MAP2K2 (105078209): dual specificity mitogen-activated protein kinase kinase 2 [K04369; EC 2.7.12.2]
- MAPK1 (105069349): mitogen-activated protein kinase 1 [K04371; EC 2.7.11.24]
- MAPK3 (105082839): mitogen-activated protein kinase 3 [K04371; EC 2.7.11.24]
- RAC1 (105077365): ras-related C3 botulinum toxin substrate 1 [K04392]
- CASP7 (105080743): caspase-7 [K04397; EC 3.4.22.60]
- CRKL (105070566): crk-like protein [K04438]
- CRK (105071519): adapter molecule crk [K04438]
- MAPK13 (105064175): mitogen-activated protein kinase 13 [K04441; EC 2.7.11.24]
- MAPK14 (105064176): mitogen-activated protein kinase 14 isoform X1 [K04441; EC 2.7.11.24]
- MAPK12 (105070806): mitogen-activated protein kinase 12 isoform X1 [K04441; EC 2.7.11.24]
- MAPK11 (105070807): mitogen-activated protein kinase 11 [K04441; EC 2.7.11.24]
- MAPKAPK2 (105075427): MAP kinase-activated protein kinase 2 isoform X1 [K04443; EC 2.7.11.1]
- NFATC1 (105069046): nuclear factor of activated T-cells, cytoplasmic 1 [K04446]
- JAK2 (105079173): tyrosine-protein kinase JAK2 [K04447; EC 2.7.10.2]
- DUSP16 (105062231): dual specificity protein phosphatase 16 [K04459; EC 3.1.3.16, 3.1.3.48]
- DUSP4 (105067633): LOW QUALITY PROTEIN: dual specificity protein phosphatase 4 [K04459; EC 3.1.3.16, 3.1.3.48]
- DUSP8 (105070398): dual specificity protein phosphatase 8 [K04459; EC 3.1.3.16, 3.1.3.48]
- DUSP2 (105072277): dual specificity protein phosphatase 2 [K04459; EC 3.1.3.16, 3.1.3.48]
- DUSP7 (105080190): dual specificity protein phosphatase 7 [K04459; EC 3.1.3.16, 3.1.3.48]
- PPARD (105064187): peroxisome proliferator-activated receptor delta [K04504]
- CAMK2D (105067142): calcium/calmodulin-dependent protein kinase type II subunit delta [K04515; EC 2.7.11.17]
- CAMK2A (105074295): calcium/calmodulin-dependent protein kinase type II subunit alpha isoform X1 [K04515; EC 2.7.11.17]
- CAMK2G (105075360): calcium/calmodulin-dependent protein kinase type II subunit gamma [K04515; EC 2.7.11.17]
- CAMK2B (105080692): calcium/calmodulin-dependent protein kinase type II subunit beta [K04515; EC 2.7.11.17]
- LRP1 (105062117): LOW QUALITY PROTEIN: prolow-density lipoprotein receptor-related protein 1 [K04550]
- ADGRB1 (105077892): LOW QUALITY PROTEIN: brain-specific angiogenesis inhibitor 1 [K04596]
- SPHK2 (105062588): sphingosine kinase 2 isoform X1 [K04718; EC 2.7.1.91]
- SPHK1 (105065623): sphingosine kinase 1 [K04718; EC 2.7.1.91]
- EPOR (105078321): erythropoietin receptor [K05079]
- AXL (105062876): tyrosine-protein kinase receptor UFO isoform X1 [K05115; EC 2.7.10.1]
- TYRO3 (105076928): tyrosine-protein kinase receptor TYRO3 [K05116; EC 2.7.10.1]
- MERTK (105072150): tyrosine-protein kinase Mer [K05117; EC 2.7.10.1]
- EPO (105067758): erythropoietin [K05437]
- IL10 (105075425): interleukin-10 [K05443]
- GAS6 (105066875): growth arrest-specific 6 [K05464]
- CX3CL1 (105078688): fractalkine isoform X1 [K05508]
- ABCA1 (105067419): ATP-binding cassette sub-family A member 1 [K05641]
- PTPN6 (105075198): tyrosine-protein phosphatase non-receptor type 6 [K05697; EC 3.1.3.48]
- PTK2 (105074777): focal adhesion kinase 1 [K05725; EC 2.7.10.2]
- BCAR1 (105078652): LOW QUALITY PROTEIN: breast cancer anti-estrogen resistance protein 1 [K05726]
- ATP2A2 (105080703): sarcoplasmic/endoplasmic reticulum calcium ATPase 2 [K05853; EC 7.2.2.10]
- ATP2A3 (105080845): sarcoplasmic/endoplasmic reticulum calcium ATPase 3 [K05853; EC 7.2.2.10]
- ATP2A1 (105082851): sarcoplasmic/endoplasmic reticulum calcium ATPase 1 isoform X1 [K05853; EC 7.2.2.10]
- CREB1 (105072963): cyclic AMP-responsive element-binding protein 1 isoform X1 [K05870]
- ADAM17 (105076036): disintegrin and metalloproteinase domain-containing protein 17 [K06059; EC 3.4.24.86]
- PLA2G15 (105074853): group XV phospholipase A2 [K06129; EC 3.1.1.5]
- 105062382: platelet glycoprotein 4-like [K06259]
- 105062383: platelet glycoprotein 4 [K06259]
- CD47 (105081536): leukocyte surface antigen CD47 [K06266]
- CD24 (105079451): signal transducer CD24 [K06469]
- PECAM1 (105063957): platelet endothelial cell adhesion molecule [K06471]
- ITGAV (105072910): integrin alpha-V [K06487]
- ITGB3 (105069802): integrin beta-3 [K06493]
- BSG (105078103): basigin isoform X1 [K06535]
- 105073647: signal-regulatory protein beta-1 isoform 3-like [K06551]
- 105074135: tyrosine-protein phosphatase non-receptor type substrate 1-like [K06551]
- 105074136: tyrosine-protein phosphatase non-receptor type substrate 1-like [K06551]
- SIRPA (105083055): tyrosine-protein phosphatase non-receptor type substrate 1 [K06551]
- 105083056: signal-regulatory protein beta-1 isoform 3-like [K06551]
- ITGB5 (105081644): integrin beta-5 [K06588]
- ADAM10 (105080513): disintegrin and metalloproteinase domain-containing protein 10 [K06704; EC 3.4.24.81]
- SIGLEC6 (105065925): sialic acid binding Ig-like lectin 10 [K06749]
- ADAM9 (105071373): disintegrin and metalloproteinase domain-containing protein 9 [K06834; EC 3.4.24.-]
- 105071204: tyrosine-protein phosphatase non-receptor type 6-like [K07293; EC 3.1.3.48]
- PTPN11 (105080590): tyrosine-protein phosphatase non-receptor type 11 isoform X1 [K07293; EC 3.1.3.48]
- SLC2A1 (105072730): solute carrier family 2, facilitated glucose transporter member 1 [K07299]
- RAB14 (105065264): ras-related protein Rab-14 [K07881]
- RAB5A (105072592): ras-related protein Rab-5A [K07887]
- RAB5B (105075909): ras-related protein Rab-5B [K07888]
- RAB5C (105080121): ras-related protein Rab-5C [K07889]
- RAB7A (105073915): ras-related protein Rab-7a [K07897; EC 3.6.5.2]
- RAB7B (105075437): ras-related protein Rab-7b [K07898]
- RAB17 (105063556): ras-related protein Rab-17 [K07909]
- CALR (105068326): calreticulin [K08057]
- 105063718: monocarboxylate transporter 1-like [K08179]
- SLC16A1 (105079735): monocarboxylate transporter 1 [K08179]
- HIF1A (105074647): hypoxia-inducible factor 1-alpha [K08268]
- GPR132 (105079981): G protein-coupled receptor 132 [K08426]
- RXRA (105068579): retinoic acid receptor RXR-alpha [K08524]
- 105068615: uncharacterized protein LOC105068615 [K08524]
- PPARG (105067470): peroxisome proliferator-activated receptor gamma isoform X1 [K08530]
- NR1H2 (105062661): oxysterols receptor LXR-beta [K08535]
- NR1H3 (105076451): oxysterols receptor LXR-alpha [K08536]
- CPT1A (105070362): carnitine O-palmitoyltransferase 1, liver isoform isoform X1 [K08765; EC 2.3.1.21]
- ARNT (105071739): aryl hydrocarbon receptor nuclear translocator isoform X1 [K09097]
- PBX1 (105068090): pre-B-cell leukemia transcription factor 1 [K09355]
- CEBPB (105071972): CCAAT/enhancer-binding protein beta [K10048]
- CH25H (105081851): cholesterol 25-hydroxylase [K10223; EC 1.14.99.38]
- SIRT1 (105066389): NAD-dependent protein deacetylase sirtuin-1 [K11411; EC 2.3.1.286]
- PTGS2 (105083396): prostaglandin G/H synthase 2 [K11987; EC 1.14.99.1]
- ELMO1 (105069302): engulfment and cell motility protein 1 [K12366]
- SGK1 (105077247): serine/threonine-protein kinase Sgk1 isoform X1 [K13302; EC 2.7.11.1]
- TGFB1 (105062879): transforming growth factor beta-1 [K13375]
- DOCK1 (105067562): dedicator of cytokinesis protein 1 [K13708]
- 105066261: phospholipid-transporting ATPase IB-like [K14802; EC 7.6.2.1]
- ATP8A2 (105066262): phospholipid-transporting ATPase IB [K14802; EC 7.6.2.1]
- ATP8A1 (105074982): phospholipid-transporting ATPase IA [K14802; EC 7.6.2.1]
- PLA2G6 (105073128): 85/88 kDa calcium-independent phospholipase A2 isoform X1 [K16343; EC 3.1.1.4]
- THBS1 (105076884): LOW QUALITY PROTEIN: thrombospondin-1 [K16857]
- MFGE8 (105069051): lactadherin [K17253]
- NFATC2 (105071843): nuclear factor of activated T-cells, cytoplasmic 2 [K17332]
- NFATC3 (105074856): nuclear factor of activated T-cells, cytoplasmic 3 [K17333]
- NFATC4 (105068820): nuclear factor of activated T-cells, cytoplasmic 4 isoform X1 [K17334]
- DNMT3A (105063869): DNA (cytosine-5)-methyltransferase 3A [K17398; EC 2.1.1.37]
- STAB2 (105081390): stabilin-2 [K19013]
- STAB1 (105080175): stabilin-1 [K19020]
- ANO5 (105076565): anoctamin-5 [K19480]
- ANO3 (105076559): anoctamin-3 [K19498]
- ANO4 (105075068): anoctamin-4 [K19499]
- ANO6 (105076153): anoctamin-6 [K19500]
- ANO7 (105063596): anoctamin-7 [K19501]
- ANO9 (105062411): anoctamin-9 [K19503]
- CPT1B (105070820): carnitine O-palmitoyltransferase 1, muscle isoform [K19523; EC 2.3.1.21]
- CPT1C (105062644): carnitine O-palmitoyltransferase 1, brain isoform [K19524; EC 2.3.1.21]
- AGER (105074023): receptor for advanced glycosylation end products [K19722]
- TGFBRAP1 (105072231): LOW QUALITY PROTEIN: transforming growth factor-beta receptor-associated protein 1 [K20177]
- VPS8 (105072310): vacuolar protein sorting-associated protein 8 homolog isoform X1 [K20178]
- VPS11 (105067795): vacuolar protein sorting-associated protein 11 homolog isoform X1 [K20179]
- VPS16 (105083043): vacuolar protein sorting-associated protein 16 homolog isoform X1 [K20180]
- VPS18 (105076913): vacuolar protein sorting-associated protein 18 homolog [K20181]
- VPS33A (105080642): vacuolar protein sorting-associated protein 33A [K20182]
- VPS39 (105076934): vam6/Vps39-like protein [K20183]
- VPS41 (105062857): vacuolar protein sorting-associated protein 41 homolog isoform X1 [K20184]
- HAVCR1 (105080923): hepatitis A virus cellular receptor 1 [K20413]
- HAVCR2 (105080925): hepatitis A virus cellular receptor 2 isoform X1 [K20414]
- GULP1 (105072914): PTB domain-containing engulfment adapter protein 1 isoform X1 [K23285]
- SLC66A1 (105070911): lysosomal amino acid transporter 1 homolog isoform X1 [K23678]
- MEGF11 (105069593): multiple epidermal growth factor-like domains protein 11 [K24068]
- MEGF10 (105082240): multiple epidermal growth factor-like domains protein 10 [K24068]
- SCARF1 (105071620): scavenger receptor class F member 1 [K24318]
- XKR7 (105073637): XK-related protein 4/6/7 [K26811]
- XKR6 (105079124): XK-related protein 4/6/7 [K26811]
- XKR4 (105081527): XK-related protein 4/6/7 [K26811]
- XKR8 (105063429): XK-related protein 8 [K26813]
- XKR9 (105078561): XK-related protein 9 [K26814]
- ATP11B (105063335): probable phospholipid-transporting ATPase IF isoform X1 [K26934; EC 7.6.2.1]
- ATP11A (105066915): probable phospholipid-transporting ATPase IH [K26934; EC 7.6.2.1]
- ATP11C (105067063): phospholipid-transporting ATPase IG isoform X1 [K26934; EC 7.6.2.1]
- CDC50B (105074644): cell cycle control protein 50 [K26935]
- 105077963: cell cycle control protein 50 [K26935]
- CDC50A (105083082): cell cycle control protein 50 [K26935]
- TIMD4 (105080922): T-cell immunoglobulin and mucin domain-containing protein 4 [K26936]
